One subsystem of EMBL GEMs Hymenobacter psychrotolerans DSM 18569, a genome-scale metabolic model of Hymenobacter psychrotolerans DSM 18569: 8 reactions and 10 genes.
The model file names no subsystems; reactions are grouped by the subsystem or pathway that their identifiers have in BiGG, VMH, KEGG or MetaCyc, so a group may be only a fragment of its pathway.

1. Alanine racemase, EC 5.1.1.1
   L-Alanine <-> D-Alanine  (cytosol)
   Genes: WP_073280750.1

2. L-alanine transaminase, EC 2.6.1.2
   2-Oxoglutarate + L-Alanine <-> L-Glutamate + Pyruvate  (cytosol)
   Genes: WP_073282926.1

3. Aspartate transaminase, EC 2.6.1.1
   2-Oxoglutarate + L-Aspartate <-> L-Glutamate + Oxaloacetate  (cytosol)
   Genes: WP_073282926.1 or WP_073284135.1 or WP_073286279.1 or WP_073286782.1

4. L-asparaginase, EC 3.5.1.38
   L-Asparagine + H2O -> L-Aspartate + Ammonium  (periplasm)
   Genes: WP_084549137.1

5. L-asparaginase, EC 3.5.1.38
   L-Asparagine + H2O -> L-Aspartate + Ammonium  (cytosol)
   Genes: WP_073282476.1 or WP_084549137.1

6. Asparagine synthase (glutamine-hydrolysing), EC 6.3.5.4
   L-Aspartate + ATP + L-Glutamine + H2O -> AMP + L-Asparagine + L-Glutamate + H+ + Diphosphate  (cytosol)
   Genes: WP_073286455.1

7. Asparagine synthetase, EC 6.3.1.1
   L-Aspartate + ATP + Ammonium -> AMP + L-Asparagine + H+ + Diphosphate  (cytosol)
   Genes: WP_073283960.1

8. L-aspartase, EC 4.3.1.1
   L-Aspartate -> Fumarate + Ammonium  (cytosol)
   Genes: WP_073288885.1

Subsystem: Alanine and Aspartate Metabolism